Tyrosine, Tryptophan, and Phenylalanine Metabolism in Deinococcus wulumuqiensis R13
Subsystem of EMBL GEMs Deinococcus wulumuqiensis R13, a genome-scale metabolic model of Deinococcus wulumuqiensis R13. It holds 21 reactions and 21 genes.
The model file names no subsystems; reactions are grouped by the subsystem or pathway that their identifiers have in BiGG, VMH, KEGG or MetaCyc, so a group may be only a fragment of its pathway.

1. 3-deoxy-D-arabino-heptulosonate 7-phosphate synthetase (DDPA), EC 2.5.1.54
   D-Erythrose 4-phosphate + H2O + Phosphoenolpyruvate → 2-Dehydro-3-deoxy-D-arabino-heptonate 7-phosphate + Phosphate  (cytosol)
   Genes: WP_017870213.1 or WP_017871332.1

2. 3-dehydroquinate synthase (DHQS), EC 4.2.3.4
   2-Dehydro-3-deoxy-D-arabino-heptonate 7-phosphate → 3-Dehydroquinate + Phosphate  (cytosol)
   Genes: WP_017870525.1

3. 3-dehydroquinate dehydratase, irreversible (DHQTi), EC 4.2.1.10
   3-Dehydroquinate → 3-Dehydroshikimate + H2O  (cytosol)
   Genes: WP_017870334.1 or WP_017870526.1

4. Shikimate dehydrogenase (SHK3Dr), EC 1.1.1.282
   3-Dehydroshikimate + H+ + Nicotinamide adenine dinucleotide phosphate - reduced ⇌ Nicotinamide adenine dinucleotide phosphate + Shikimate  (cytosol)
   Genes: WP_017870761.1 or WP_081608222.1

5. Shikimate kinase (SHKK), EC 2.7.1.71
   ATP + Shikimate → ADP + H+ + Shikimate 5-phosphate  (cytosol)
   Genes: WP_017870524.1

6. 3-phosphoshikimate 1-carboxyvinyltransferase (PSCVT), EC 2.5.1.19
   Phosphoenolpyruvate + Shikimate 5-phosphate ⇌ 5-O-(1-Carboxyvinyl)-3-phosphoshikimate + Phosphate  (cytosol)
   Genes: WP_017870900.1

7. Chorismate synthase (CHORS), EC 4.2.3.5
   5-O-(1-Carboxyvinyl)-3-phosphoshikimate → Chorismate + Phosphate  (cytosol)
   Genes: WP_017870523.1

8. Anthranilate synthase (ANS), EC 4.1.3.27
   Chorismate + L-Glutamine → Anthranilate + L-Glutamate + H+ + Pyruvate  (cytosol)
   Genes: WP_017869408.1 or (WP_017869408.1 and WP_025566858.1)

9. Anthranilate phosphoribosyltransferase (ANPRT), EC 2.4.2.18
   Anthranilate + 5-Phospho-alpha-D-ribose 1-diphosphate → Diphosphate + N-(5-Phospho-D-ribosyl)anthranilate  (cytosol)
   Genes: WP_017869408.1 or WP_017869409.1

10. Phosphoribosylanthranilate isomerase (irreversible) (PRAIi), EC 5.3.1.24
   N-(5-Phospho-D-ribosyl)anthranilate → 1-(2-Carboxyphenylamino)-1-deoxy-D-ribulose 5-phosphate  (cytosol)

11. Indole-3-glycerol-phosphate synthase (IGPS), EC 4.1.1.48
   1-(2-Carboxyphenylamino)-1-deoxy-D-ribulose 5-phosphate + H+ → C'-(3-Indolyl)-glycerol 3-phosphate + CO2 + H2O  (cytosol)
   Genes: WP_025566983.1

12. Tryptophan synthase (indoleglycerol phosphate) (TRPS1), EC 4.2.1.20
   C'-(3-Indolyl)-glycerol 3-phosphate + L-Serine → Glyceraldehyde 3-phosphate + H2O + L-Tryptophan  (cytosol)
   Genes: WP_017868990.1 or (WP_017868989.1 and WP_017868990.1)

13. Tryptophan synthase (indoleglycerol phosphate) (TRPS3), EC 4.2.1.20
   C'-(3-Indolyl)-glycerol 3-phosphate → Glyceraldehyde 3-phosphate + Indole  (cytosol)
   Genes: WP_017868989.1

14. Tryptophan synthase (indole) (TRPS2), EC 4.2.1.20
   Indole + L-Serine → H2O + L-Tryptophan  (cytosol)
   Genes: WP_017868990.1

15. Phenylalanine transaminase (PHETA1), EC 2.6.1.9
   2-Oxoglutarate + L-Phenylalanine ⇌ L-Glutamate + Phenylpyruvate  (cytosol)
   Genes: WP_017869364.1 or WP_017869427.1 or WP_017870077.1 or WP_017870104.1

16. Tyrosine transaminase (TYRTA), EC 2.6.1.1, 2.6.1.5, 2.6.1.57
   2-Oxoglutarate + L-Tyrosine ⇌ 3-(4-Hydroxyphenyl)pyruvate + L-Glutamate  (cytosol)
   Genes: WP_017869364.1 or WP_017869427.1 or WP_017870077.1 or WP_017870104.1

17. Indolepyruvate ferredoxin oxidoreductase (hydroxyphenylpyvurate) (IOR3b)
   3-(4-Hydroxyphenyl)pyruvate + Coenzyme A + Ferredoxin (oxidized form 4:2) ⇌ CO2 + H+ + 4 Hydroxyphenylacetyl CoA C29H42N7O18P3S + Ferredoxin (reduced form 4:2)  (cytosol)

18. Indolepyruvate ferredoxin oxidoreductase (IORb)
   Coenzyme A + Indolepyruvate + Ferredoxin (oxidized form 4:2) ⇌ CO2 + H+ + Ferredoxin (reduced form 4:2) + S-2-(indol-3-yl)acetyl-CoA  (cytosol)

19. Chorismate mutase (CHORM), EC 5.4.99.5
   Chorismate → Prephenate  (cytosol)
   Genes: WP_017871332.1

20. Prephenate dehydrogenase (PPND), EC 1.3.1.12
   Nicotinamide adenine dinucleotide + Prephenate → 3-(4-Hydroxyphenyl)pyruvate + CO2 + Nicotinamide adenine dinucleotide - reduced  (cytosol)
   Genes: WP_017870797.1

21. Prephenate dehydratase (PPNDH), EC 4.2.1.91
   H+ + Prephenate → CO2 + H2O + Phenylpyruvate  (cytosol)

Genes: WP_017869408.1, WP_017869409.1, WP_025566858.1, WP_017871332.1, WP_017870523.1, WP_017870213.1, WP_017870525.1, WP_017870334.1, WP_017870526.1, WP_025566983.1, WP_017869364.1, WP_017869427.1, WP_017870077.1, WP_017870104.1, WP_017870797.1, WP_017870900.1, WP_017870761.1, WP_081608222.1, WP_017870524.1, WP_017868990.1, WP_017868989.1